Organism: Kaistella carnis. Proteins placed by automatic annotation (unreviewed entries).

Sub-pathway: S-adenosyl-L-methionine from L-methionine
Step 1 of 1: methionine adenosyltransferase (EC 2.5.1.6). Genes: metK (EIB73_11555, A0A3G8XKR1)
  L-methionine + ATP + H2O = S-adenosyl-L-methionine + phosphate + diphosphate [RHEA:21080]

Pathway: S-adenosyl-L-methionine biosynthesis (amino-acid biosynthesis) in Kaistella carnis.
